Multi-process regulation > Rop-GTPase regulatory system > ROP-activating protein (RopGAP)
Brassica oleracea, MapMan bin assignment (PLAZA 5.0)

Identifier: 27.4.2
Parent bin: Multi-process regulation > Rop-GTPase regulatory system

Genes assigned to this bin (15):
BolC7t45861H BolC1t05313H BolC4t28724H BolC9t58545H BolC2t07155H BolC8t52534H BolC8t48578H BolC5t34316H BolC5t29409H BolC3t16014H BolC1t01919H BolC4t21777H BolC9t53181H BolC4t27206H BolC9t59303H
